A KEGG organism pathway
Organism: Metamycoplasma hominis ATCC 23114 (Prokaryotes > Bacteria > Mycoplasmatota > Metamycoplasma)
Derived from the reference map by orthology, which does not show that the pathway is active here.

Reaction sequence 1 (genes listed for only part of it)
1) beta-D-Glucose 6-phosphate => D-Glucono-1,5-lactone 6-phosphate. Reaction R02736 or R10907. No gene is listed for this step.
2) D-Glucono-1,5-lactone 6-phosphate => 6-Phospho-D-gluconate. Reaction R02035. No gene is listed for this step.
3) 6-Phospho-D-gluconate => D-Ribulose 5-phosphate. Reaction R01528 or R10221. No gene is listed for this step.
4) D-Ribulose 5-phosphate <=> D-Xylulose 5-phosphate (R01529, EC 5.1.3.1). Catalysed by ribulose-phosphate 3-epimerase: rpe (MHO_4900).
5) From the product of step 3: D-Ribulose 5-phosphate <=> D-Ribose 5-phosphate. D-Ribose 5-phosphate <=> D-Ribulose 5-phosphate (R01056, EC 5.3.1.6). Catalysed by ribose 5-phosphate isomerase B: rpiB (MHO_3880).
6) D-Ribose 5-phosphate + D-Xylulose 5-phosphate <=> Sedoheptulose 7-phosphate + D-Glyceraldehyde 3-phosphate. Sedoheptulose 7-phosphate + D-Glyceraldehyde 3-phosphate <=> D-Ribose 5-phosphate + D-Xylulose 5-phosphate (R01641, EC 2.2.1.1). Catalysed by transketolase: tktA (MHO_1770).
7) Sedoheptulose 7-phosphate + D-Glyceraldehyde 3-phosphate <=> D-Erythrose 4-phosphate + D-Fructose 6-phosphate. Reaction R08575. No gene is listed for this step.
8) D-Erythrose 4-phosphate + D-Xylulose 5-phosphate <=> D-Fructose 6-phosphate + D-Glyceraldehyde 3-phosphate. D-Fructose 6-phosphate + D-Glyceraldehyde 3-phosphate <=> D-Erythrose 4-phosphate + D-Xylulose 5-phosphate (R01067, EC 2.2.1.1). Catalysed by transketolase: tktA.
9) D-Fructose 6-phosphate <=> alpha-D-Glucose 6-phosphate. alpha-D-Glucose 6-phosphate <=> D-Fructose 6-phosphate (R13199, EC 5.3.1.9). Catalysed by glucose-6-phosphate isomerase: pgi (MHO_3590).
10) alpha-D-Glucose 6-phosphate <=> beta-D-Glucose 6-phosphate (R02739, EC 5.3.1.9). Catalysed by glucose-6-phosphate isomerase: pgi.

Further reactions
  D-Fructose 1,6-bisphosphate <=> D-Glyceraldehyde 3-phosphate. D-Fructose 1,6-bisphosphate <=> Glycerone phosphate + D-Glyceraldehyde 3-phosphate (R01068, EC 4.1.2.13). Catalysed by fructose-bisphosphate aldolase, class II: fba (MHO_0670).
  D-Ribose 5-phosphate <=> 5-Phospho-alpha-D-ribose 1-diphosphate. ATP + D-Ribose 5-phosphate <=> AMP + 5-Phospho-alpha-D-ribose 1-diphosphate (R01049, EC 2.7.6.1). Catalysed by ribose-phosphate pyrophosphokinase: prs (MHO_3550).
  D-Xylulose 5-phosphate => D-Glyceraldehyde 3-phosphate. D-Xylulose 5-phosphate + Orthophosphate <=> Acetyl phosphate + D-Glyceraldehyde 3-phosphate + H2O (R01621, EC 4.1.2.9). Catalysed by xylulose-5-phosphate/fructose-6-phosphate phosphoketolase: MHO_3010.
  alpha-D-Glucose 6-phosphate <=> beta-D-Fructose 6-phosphate (R02740, EC 5.3.1.9). Catalysed by glucose-6-phosphate isomerase: pgi.
  alpha-D-Ribose 1-phosphate <=> D-Ribose 5-phosphate (R01057, EC 5.4.2.7). Catalysed by phosphopentomutase: deoB (MHO_4170).
  2-Deoxy-D-ribose 1-phosphate <=> 2-Deoxy-D-ribose 5-phosphate (R02749, EC 5.4.2.7). Catalysed by phosphopentomutase: deoB.
  2-Deoxy-D-ribose 5-phosphate <=> D-Glyceraldehyde 3-phosphate. 2-Deoxy-D-ribose 5-phosphate <=> D-Glyceraldehyde 3-phosphate + Acetaldehyde (R01066, EC 4.1.2.4). Catalysed by deoxyribose-phosphate aldolase: deoC (MHO_3330).

Name of this pathway: Pentose phosphate pathway - Metamycoplasma hominis ATCC 23114
KEGG pathway mho00030
Class: Metabolism > Carbohydrate metabolism

The pentose phosphate pathway is a process of glucose turnover that produces NADPH as reducing equivalents and pentoses as essential parts of nucleotides. There are two different phases in the pathway. One is irreversible oxidative phase in which glucose-6P is converted to ribulose-5P by oxidative decarboxylation, and NADPH is generated. The other is reversible non-oxidative phase in which phosphorylated sugars are interconverted to generate xylulose-5P, ribulose-5P, and ribose-5P. Phosphoribosyl pyrophosphate (PRPP) formed from ribose-5P is an activated compound used in the biosynthesis of histidine and purine/pyrimidine nucleotides. This pathway map also shows the Entner-Doudoroff pathway where 6-P-gluconate is dehydrated and then cleaved into pyruvate and glyceraldehyde-3P.

Modules complete in this genome
  PRPP biosynthesis, ribose-5P => PRPP (M00005)
